A KEGG organism pathway
Organism: Bifidobacterium scardovii (Prokaryotes > Bacteria > Actinomycetota > Bifidobacterium)
Projected from a reference pathway through KEGG orthologs, so not all of it need apply to this organism.

[Reaction sequence 1]
Step 1: Acetyl-[acyl-carrier protein] + Malonyl-[acyl-carrier protein] => Acetoacetyl-[acp]. Acetyl-[acyl-carrier protein] + Malonyl-[acyl-carrier protein] <=> Acetoacetyl-[acp] + CO2 + Acyl-carrier protein (R04355, EC 2.3.1.-). Catalysed by fatty acid synthase, bacteria type: BBSC_0379.
Step 2: Acetoacetyl-[acp] <=> (3R)-3-Hydroxybutanoyl-[acyl-carrier protein]. (3R)-3-Hydroxybutanoyl-[acyl-carrier protein] + NADP+ <=> Acetoacetyl-[acp] + NADPH + H+ (R04533, EC 2.3.1.-). Catalysed by fatty acid synthase, bacteria type: BBSC_0379.
Step 3: (3R)-3-Hydroxybutanoyl-[acyl-carrier protein] <=> But-2-enoyl-[acyl-carrier protein]. (3R)-3-Hydroxybutanoyl-[acyl-carrier protein] <=> But-2-enoyl-[acyl-carrier protein] + H2O (R04428, EC 2.3.1.-). Catalysed by fatty acid synthase, bacteria type: BBSC_0379.
Step 4: But-2-enoyl-[acyl-carrier protein] <=> Butyryl-[acp]. Butyryl-[acp] + NAD+ <=> But-2-enoyl-[acyl-carrier protein] + NADH + H+ (R04429, EC 2.3.1.-). Catalysed by fatty acid synthase, bacteria type: BBSC_0379.
Step 5: Butyryl-[acp] + Malonyl-[acyl-carrier protein] => 3-Oxohexanoyl-[acp]. Butyryl-[acp] + Malonyl-[acyl-carrier protein] <=> 3-Oxohexanoyl-[acp] + CO2 + Acyl-carrier protein (R04952, EC 2.3.1.-). Catalysed by fatty acid synthase, bacteria type: BBSC_0379.
Step 6: 3-Oxohexanoyl-[acp] <=> (3R)-3-Hydroxyhexanoyl-[acyl-carrier protein]. (3R)-3-Hydroxyhexanoyl-[acyl-carrier protein] + NADP+ <=> 3-Oxohexanoyl-[acp] + NADPH + H+ (R04953, EC 2.3.1.-). Catalysed by fatty acid synthase, bacteria type: BBSC_0379.
Step 7: (3R)-3-Hydroxyhexanoyl-[acyl-carrier protein] <=> trans-Hex-2-enoyl-[acp]. (3R)-3-Hydroxyhexanoyl-[acyl-carrier protein] <=> trans-Hex-2-enoyl-[acp] + H2O (R04954, EC 2.3.1.-). Catalysed by fatty acid synthase, bacteria type: BBSC_0379.
Step 8: trans-Hex-2-enoyl-[acp] <=> Hexanoyl-[acp]. Hexanoyl-[acp] + NAD+ <=> trans-Hex-2-enoyl-[acp] + NADH + H+ (R04955, EC 2.3.1.-). Catalysed by fatty acid synthase, bacteria type: BBSC_0379.
Step 9: Hexanoyl-[acp] + Malonyl-[acyl-carrier protein] => 3-Oxooctanoyl-[acp]. Hexanoyl-[acp] + Malonyl-[acyl-carrier protein] <=> 3-Oxooctanoyl-[acp] + CO2 + Acyl-carrier protein (R04957, EC 2.3.1.-). Catalysed by fatty acid synthase, bacteria type: BBSC_0379.
Step 10: 3-Oxooctanoyl-[acp] <=> (3R)-3-Hydroxyoctanoyl-[acyl-carrier protein]. (3R)-3-Hydroxyoctanoyl-[acyl-carrier protein] + NADP+ <=> 3-Oxooctanoyl-[acp] + NADPH + H+ (R04536, EC 2.3.1.-). Catalysed by fatty acid synthase, bacteria type: BBSC_0379.
Step 11: (3R)-3-Hydroxyoctanoyl-[acyl-carrier protein] <=> trans-Oct-2-enoyl-[acp]. (3R)-3-Hydroxyoctanoyl-[acyl-carrier protein] <=> trans-Oct-2-enoyl-[acp] + H2O (R04537, EC 2.3.1.-). Catalysed by fatty acid synthase, bacteria type: BBSC_0379.
Step 12: trans-Oct-2-enoyl-[acp] <=> Octanoyl-[acp]. Octanoyl-[acp] + NAD+ <=> trans-Oct-2-enoyl-[acp] + NADH + H+ (R04958, EC 2.3.1.-). Catalysed by fatty acid synthase, bacteria type: BBSC_0379.
Step 13: Octanoyl-[acp] + Malonyl-[acyl-carrier protein] => 3-Oxodecanoyl-[acp]. Octanoyl-[acp] + Malonyl-[acyl-carrier protein] <=> 3-Oxodecanoyl-[acp] + CO2 + Acyl-carrier protein (R04960, EC 2.3.1.-). Catalysed by fatty acid synthase, bacteria type: BBSC_0379.
Step 14: 3-Oxodecanoyl-[acp] <=> (3R)-3-Hydroxydecanoyl-[acyl-carrier protein]. (3R)-3-Hydroxydecanoyl-[acyl-carrier protein] + NADP+ <=> 3-Oxodecanoyl-[acp] + NADPH (R04534, EC 2.3.1.-). Catalysed by fatty acid synthase, bacteria type: BBSC_0379.
Step 15: (3R)-3-Hydroxydecanoyl-[acyl-carrier protein] <=> trans-Dec-2-enoyl-[acp]. (3R)-3-Hydroxydecanoyl-[acyl-carrier protein] <=> trans-Dec-2-enoyl-[acp] + H2O (R04535, EC 2.3.1.-). Catalysed by fatty acid synthase, bacteria type: BBSC_0379.
Step 16: trans-Dec-2-enoyl-[acp] <=> Decanoyl-[acp]. Decanoyl-[acp] + NAD+ <=> trans-Dec-2-enoyl-[acp] + NADH + H+ (R04961, EC 2.3.1.-). Catalysed by fatty acid synthase, bacteria type: BBSC_0379.
Step 17: Decanoyl-[acp] + Malonyl-[acyl-carrier protein] => 3-Oxododecanoyl-[acp]. Decanoyl-[acp] + Malonyl-[acyl-carrier protein] <=> 3-Oxododecanoyl-[acp] + CO2 + Acyl-carrier protein (R04963, EC 2.3.1.-). Catalysed by fatty acid synthase, bacteria type: BBSC_0379.
Step 18: 3-Oxododecanoyl-[acp] <=> (3R)-3-Hydroxydodecanoyl-[acyl-carrier protein]. (3R)-3-Hydroxydodecanoyl-[acyl-carrier protein] + NADP+ <=> 3-Oxododecanoyl-[acp] + NADPH + H+ (R04964, EC 2.3.1.-). Catalysed by fatty acid synthase, bacteria type: BBSC_0379.
Step 19: (3R)-3-Hydroxydodecanoyl-[acyl-carrier protein] <=> trans-Dodec-2-enoyl-[acp]. (3R)-3-Hydroxydodecanoyl-[acyl-carrier protein] <=> trans-Dodec-2-enoyl-[acp] + H2O (R04965, EC 2.3.1.-). Catalysed by fatty acid synthase, bacteria type: BBSC_0379.
Step 20: trans-Dodec-2-enoyl-[acp] <=> Dodecanoyl-[acyl-carrier protein]. Dodecanoyl-[acyl-carrier protein] + NAD+ <=> trans-Dodec-2-enoyl-[acp] + NADH + H+ (R04724, EC 2.3.1.-). Catalysed by fatty acid synthase, bacteria type: BBSC_0379.
Step 21: Dodecanoyl-[acyl-carrier protein] + Malonyl-[acyl-carrier protein] => 3-Oxotetradecanoyl-[acp]. Dodecanoyl-[acyl-carrier protein] + Malonyl-[acyl-carrier protein] <=> 3-Oxotetradecanoyl-[acp] + CO2 + Acyl-carrier protein (R04726, EC 2.3.1.-). Catalysed by fatty acid synthase, bacteria type: BBSC_0379.
Step 22: 3-Oxotetradecanoyl-[acp] <=> (3R)-3-Hydroxytetradecanoyl-[acyl-carrier protein]. (3R)-3-Hydroxytetradecanoyl-[acyl-carrier protein] + NADP+ <=> 3-Oxotetradecanoyl-[acp] + NADPH + H+ (R04566, EC 2.3.1.-). Catalysed by fatty acid synthase, bacteria type: BBSC_0379.
Step 23: (3R)-3-Hydroxytetradecanoyl-[acyl-carrier protein] <=> trans-Tetradec-2-enoyl-[acp]. (3R)-3-Hydroxytetradecanoyl-[acyl-carrier protein] <=> trans-Tetradec-2-enoyl-[acp] + H2O (R04568, EC 2.3.1.-). Catalysed by fatty acid synthase, bacteria type: BBSC_0379.
Step 24: trans-Tetradec-2-enoyl-[acp] <=> Tetradecanoyl-[acp]. Tetradecanoyl-[acp] + NAD+ <=> trans-Tetradec-2-enoyl-[acp] + NADH + H+ (R04966, EC 2.3.1.-). Catalysed by fatty acid synthase, bacteria type: BBSC_0379.
Step 25: Tetradecanoyl-[acp] + Malonyl-[acyl-carrier protein] => 3-Oxohexadecanoyl-[acp]. Tetradecanoyl-[acp] + Malonyl-[acyl-carrier protein] <=> 3-Oxohexadecanoyl-[acp] + CO2 + Acyl-carrier protein (R04968, EC 2.3.1.-). Catalysed by fatty acid synthase, bacteria type: BBSC_0379.
Step 26: 3-Oxohexadecanoyl-[acp] <=> (3R)-3-Hydroxypalmitoyl-[acyl-carrier protein]. (3R)-3-Hydroxypalmitoyl-[acyl-carrier protein] + NADP+ <=> 3-Oxohexadecanoyl-[acp] + NADPH + H+ (R04543, EC 2.3.1.-). Catalysed by fatty acid synthase, bacteria type: BBSC_0379.
Step 27: (3R)-3-Hydroxypalmitoyl-[acyl-carrier protein] <=> trans-Hexadec-2-enoyl-[acp]. (3R)-3-Hydroxypalmitoyl-[acyl-carrier protein] <=> trans-Hexadec-2-enoyl-[acp] + H2O (R04544, EC 2.3.1.-). Catalysed by fatty acid synthase, bacteria type: BBSC_0379.
Step 28: trans-Hexadec-2-enoyl-[acp] <=> Hexadecanoyl-[acp]. Hexadecanoyl-[acp] + NAD+ <=> trans-Hexadec-2-enoyl-[acp] + NADH + H+ (R04969, EC 2.3.1.-). Catalysed by fatty acid synthase, bacteria type: BBSC_0379.

[Reaction sequence 2]
Step 1: Acetyl-CoA <=> Malonyl-CoA. ATP + Acetyl-CoA + HCO3- <=> ADP + Orthophosphate + Malonyl-CoA (R00742, EC 6.4.1.2). Catalysed by acetyl-CoA/propionyl-CoA/long-chain acyl-CoA carboxylase, biotin carboxylase, biotin carboxyl carrier protein: BBSC_0377.
Step 2: Malonyl-CoA => Malonyl-[acyl-carrier protein]. Malonyl-CoA + Acyl-carrier protein <=> CoA + Malonyl-[acyl-carrier protein] (R01626, EC 2.3.1.-). Catalysed by fatty acid synthase, bacteria type: BBSC_0379.
Step 3: From the substrate of step 1: Acetyl-CoA => Acetyl-[acyl-carrier protein]. Acetyl-CoA + Acyl-carrier protein <=> CoA + Acetyl-[acyl-carrier protein] (R01624, EC 2.3.1.-). Catalysed by fatty acid synthase, bacteria type: BBSC_0379.
Step 4: Acetyl-[acyl-carrier protein] + Malonyl-[acyl-carrier protein] => Acetoacetyl-[acp]. Reaction R04355 (BBSC_0379), as in step 1 of reaction sequence 1.

[Further reactions]
  Hexadecanoic acid => Palmitoyl-CoA. ATP + Hexadecanoic acid + CoA <=> AMP + Palmitoyl-CoA + Diphosphate (R01280, EC 6.2.1.3). Catalysed by long-chain-fatty-acid---CoA ligase: BBSC_1539, BBSC_2135, BBSC_1477, BBSC_1221.
  Hexadecanoyl-[acp] + Malonyl-[acyl-carrier protein] => 3-Oxostearoyl-[acp]. Hexadecanoyl-[acp] + Malonyl-[acyl-carrier protein] <=> 3-Oxostearoyl-[acp] + Acyl-carrier protein + CO2 (R07762, EC 2.3.1.-). Catalysed by fatty acid synthase, bacteria type: BBSC_0379.
  3-Oxostearoyl-[acp] <=> (3R)-3-Hydroxyoctadecanoyl-[acyl-carrier protein]. 3-Oxostearoyl-[acp] + NADPH + H+ <=> (3R)-3-Hydroxyoctadecanoyl-[acyl-carrier protein] + NADP+ (R07763, EC 2.3.1.-). Catalysed by fatty acid synthase, bacteria type: BBSC_0379.
  (3R)-3-Hydroxyoctadecanoyl-[acyl-carrier protein] <=> (2E)-Octadecenoyl-[acp]. (3R)-3-Hydroxyoctadecanoyl-[acyl-carrier protein] <=> (2E)-Octadecenoyl-[acp] + H2O (R07764, EC 2.3.1.-). Catalysed by fatty acid synthase, bacteria type: BBSC_0379.
  (2E)-Octadecenoyl-[acp] <=> Octadecanoyl-[acyl-carrier protein]. (2E)-Octadecenoyl-[acp] + NADH + H+ <=> Octadecanoyl-[acyl-carrier protein] + NAD+ (R07765, EC 2.3.1.-). Catalysed by fatty acid synthase, bacteria type: BBSC_0379.
  Hexadecanoyl-[acp] => Palmitoyl-CoA. Hexadecanoyl-[acp] + CoA <=> Palmitoyl-CoA + Acyl-carrier protein (R10700, EC 2.3.1.-). Catalysed by fatty acid synthase, bacteria type: BBSC_0379.
  Long-chain fatty acid => Long-chain acyl-CoA. ATP + Long-chain fatty acid + CoA <=> AMP + Diphosphate + Long-chain acyl-CoA (R00390, EC 6.2.1.3). Catalysed by long-chain-fatty-acid---CoA ligase: BBSC_1539, BBSC_2135, BBSC_1477, BBSC_1221.
  Malonyl-CoA + Acetyl-CoA => Long-chain acyl-CoA. Acetyl-CoA + n Malonyl-CoA + n NADPH + n NADH + 2n H+ <=> Long-chain acyl-CoA + n CoA + n CO2 + n NADP+ + n NAD+ + n H2O (R12328, EC 2.3.1.-). Catalysed by fatty acid synthase, bacteria type: BBSC_0379.

This pathway is Fatty acid biosynthesis - Bifidobacterium scardovii.
KEGG pathway bsca00061
Class: Metabolism > Lipid metabolism

[Modules complete in this genome]
  beta-Oxidation, acyl-CoA synthesis (M00086)
  Fatty acid biosynthesis, elongation (M00083)
